FMN biosynthesis in Salisediminibacterium beveridgei

Class: Cofactor biosynthesis. Proteins placed by automatic annotation (unreviewed entries).

Sub-pathway: FMN from riboflavin (ATP route)
Step 1 of 1: riboflavin kinase (EC 2.7.1.26); FAD synthase (EC 2.7.7.2). Genes: ribC (BBEV_1778, A0A1D7QVY9)
  riboflavin + ATP = FMN + ADP + H(+) [RHEA:14357]
  FMN + ATP + H(+) = FAD + diphosphate [RHEA:17237]
